Glycerophospholipid metabolism in Zymomonas mobilis subsp mobilis ATCC 10988
Subsystem of EMBL GEMs Zymomonas mobilis subsp mobilis ATCC 10988, a genome-scale metabolic model of Zymomonas mobilis subsp mobilis ATCC 10988. It holds 112 reactions and 12 genes.
The model file names no subsystems; reactions are grouped by the subsystem or pathway that their identifiers have in BiGG, VMH, KEGG or MetaCyc, so a group may be only a fragment of its pathway.

1. 2-acyl-glycerophospho-ethanolamine acyltransferase (n-C18:1)
   2-Acyl-sn-glycero-3-phosphoethanolamine (n-C18:1) + ATP + Octadecenoate (n-C18:1) → AMP + Phosphatidylethanolamine (dioctadec-11-enoyl, n-C18:1) + Diphosphate  (cytosol)
   Genes: WP_012817501.1

2. 2-acyl-glycerophospho-glycerol acyltransferase (n-C18:1)
   2-Acyl-sn-glycero-3-phosphoglycerol (n-C18:1) + ATP + Octadecenoate (n-C18:1) → AMP + Phosphatidylglycerol (dioctadec-11-enoyl, n-C18:1) + Diphosphate  (cytosol)
   Genes: WP_012817501.1

3. Acyl-(acyl carrier protein):phosphate acyltransferase (C12:0)
   Dodecanoyl-ACP (n-C12:0ACP) + H+ + Phosphate → Acyl carrier protein + Dodecanoly-phosphate (n-C12:0)  (cytosol)
   Genes: WP_011241084.1 and WP_012817606.1

4. Acyl-phosphate:glycerol-3-phosphate acyltransferase (C12:0)
   Dodecanoly-phosphate (n-C12:0) + Glycerol 3-phosphate → 1-dodecanoyl-sn-glycerol 3-phosphate + H+ + Phosphate  (cytosol)
   Genes: WP_014500345.1

5. 1-tetradecanoyl-sn-glycerol 3-phosphate O-acyltransferase (n-C12:0), EC 2.3.1.51
   1-dodecanoyl-sn-glycerol 3-phosphate + Dodecanoyl-ACP (n-C12:0ACP) → Acyl carrier protein + 1,2-didodecanoyl-sn-glycerol 3-phosphate  (cytosol)
   Genes: WP_041573376.1

6. CDP-diacylglycerol synthetase (n-C12:0), EC 2.7.7.41
   CTP + H+ + 1,2-didodecanoyl-sn-glycerol 3-phosphate → CDP-1,2-didodecanoylglycerol + Diphosphate  (cytosol)
   Genes: WP_014500368.1

7. Phosphatidylglycerol synthase (n-C12:0), EC 2.7.8.5
   CDP-1,2-didodecanoylglycerol + Glycerol 3-phosphate → CMP + H+ + Phosphatidylglycerophosphate (didodecanoyl, n-C12:0)  (cytosol)
   Genes: WP_011240068.1

8. Acyl-(acyl carrier protein):phosphate acyltransferase (C14:0)
   H+ + Myristoyl-ACP (n-C14:0ACP) + Phosphate → Acyl carrier protein + Tetradecanoyl-phosphate (n-C14:0)  (cytosol)
   Genes: WP_011241084.1 and WP_012817606.1

9. Acyl-phosphate:glycerol-3-phosphate acyltransferase (C14:0)
   Glycerol 3-phosphate + Tetradecanoyl-phosphate (n-C14:0) → 1-tetradecanoyl-sn-glycerol 3-phosphate + H+ + Phosphate  (cytosol)
   Genes: WP_014500345.1

10. 1-tetradecanoyl-sn-glycerol 3-phosphate O-acyltransferase (n-C14:0), EC 2.3.1.51
   1-tetradecanoyl-sn-glycerol 3-phosphate + Myristoyl-ACP (n-C14:0ACP) → Acyl carrier protein + 1,2-ditetradecanoyl-sn-glycerol 3-phosphate  (cytosol)
   Genes: WP_041573376.1

11. CDP-diacylglycerol synthetase (n-C14:0), EC 2.7.7.41
   CTP + H+ + 1,2-ditetradecanoyl-sn-glycerol 3-phosphate → CDP-1,2-ditetradecanoylglycerol + Diphosphate  (cytosol)
   Genes: WP_014500368.1

12. Phosphatidylglycerol synthase (n-C14:0)
   CDP-1,2-ditetradecanoylglycerol + Glycerol 3-phosphate → CMP + H+ + Phosphatidylglycerophosphate (ditetradecanoyl, n-C14:0)  (cytosol)
   Genes: WP_011240068.1

13. Acyl-(acyl carrier protein):phosphate acyltransferase (C14:1)
   H+ + Phosphate + Cis-tetradec-7-enoyl-[acyl-carrier protein] (n-C14:1) → Acyl carrier protein + Tetradecanoyl-phosphate (n-C14:1)  (cytosol)
   Genes: WP_011241084.1 and WP_012817606.1

14. Acyl-phosphate:glycerol-3-phosphate acyltransferase (C14:1)
   Glycerol 3-phosphate + Tetradecanoyl-phosphate (n-C14:1) → 1-tetradec-7-enoyl-sn-glycerol 3-phosphate + H+ + Phosphate  (cytosol)
   Genes: WP_014500345.1

15. 1-tetradec-7-enoyl-sn-glycerol 3-phosphate O-acyltransferase (n-C14:1), EC 2.3.1.51
   1-tetradec-7-enoyl-sn-glycerol 3-phosphate + Cis-tetradec-7-enoyl-[acyl-carrier protein] (n-C14:1) → Acyl carrier protein + 1,2-ditetradec-7-enoyl-sn-glycerol 3-phosphate  (cytosol)
   Genes: WP_041573376.1

16. CDP-diacylglycerol synthetase (n-C14:1), EC 2.7.7.41
   CTP + H+ + 1,2-ditetradec-7-enoyl-sn-glycerol 3-phosphate → CDP-1,2-ditetradec-7-enoylglycerol + Diphosphate  (cytosol)
   Genes: WP_014500368.1

17. Phosphatidylglycerol synthase (n-C14:1)
   CDP-1,2-ditetradec-7-enoylglycerol + Glycerol 3-phosphate → CMP + H+ + Phosphatidylglycerophosphate (ditetradec-7-enoyl, n-C14:1)  (cytosol)
   Genes: WP_011240068.1

18. Acyl-(acyl carrier protein):phosphate acyltransferase (C16:0)
   H+ + Palmitoyl-ACP (n-C16:0ACP) + Phosphate → Acyl carrier protein + Hexadecanoyl-phosphate (n-C16:0)  (cytosol)
   Genes: WP_011241084.1 and WP_012817606.1

19. Acyl-phosphate:glycerol-3-phosphate acyltransferase (C16:0)
   Glycerol 3-phosphate + Hexadecanoyl-phosphate (n-C16:0) → 1-hexadecanoyl-sn-glycerol 3-phosphate + H+ + Phosphate  (cytosol)
   Genes: WP_014500345.1

20. 1-hexadecanoyl-sn-glycerol 3-phosphate O-acyltransferase (n-C16:0), EC 2.3.1.51
   1-hexadecanoyl-sn-glycerol 3-phosphate + Palmitoyl-ACP (n-C16:0ACP) → Acyl carrier protein + 1,2-dihexadecanoyl-sn-glycerol 3-phosphate  (cytosol)
   Genes: WP_041573376.1

21. CDP-diacylglycerol synthetase (n-C16:0), EC 2.7.7.41
   CTP + H+ + 1,2-dihexadecanoyl-sn-glycerol 3-phosphate → CDP-1,2-dihexadecanoylglycerol + Diphosphate  (cytosol)
   Genes: WP_014500368.1

22. Phosphatidylglycerol synthase (n-C16:0), EC 2.7.8.5
   CDP-1,2-dihexadecanoylglycerol + Glycerol 3-phosphate → CMP + H+ + Phosphatidylglycerophosphate (dihexadecanoyl, n-C16:0)  (cytosol)
   Genes: WP_011240068.1

23. Phosphatidylserine syntase (n-C16:0), EC 2.7.8.8
   CDP-1,2-dihexadecanoylglycerol + L-Serine → CMP + H+ + Phosphatidylserine (dihexadecanoyl, n-C16:0)  (cytosol)
   Genes: WP_014500366.1

24. Phosphatidylserine decarboxylase (n-C16:0), EC 4.1.1.65
   H+ + Phosphatidylserine (dihexadecanoyl, n-C16:0) → CO2 + Phosphatidylethanolamine (dihexadecanoyl, n-C16:0)  (cytosol)
   Genes: WP_014500365.1

25. Acyl-(acyl carrier protein):phosphate acyltransferase (C16:1)
   H+ + Cis-hexadec-9-enoyl-[acyl-carrier protein] (n-C16:1) + Phosphate → Acyl carrier protein + Hexadecanoyl-phosphate (n-C16:1)  (cytosol)
   Genes: WP_011241084.1 and WP_012817606.1

26. Acyl-phosphate:glycerol-3-phosphate acyltransferase (C16:1)
   Glycerol 3-phosphate + Hexadecanoyl-phosphate (n-C16:1) → 1-hexadec-9-enoyl-sn-glycerol 3-phosphate + H+ + Phosphate  (cytosol)
   Genes: WP_014500345.1

27. 1-hexadec-7-enoyl-sn-glycerol 3-phosphate O-acyltransferase (n-C16:1), EC 2.3.1.51
   1-hexadec-9-enoyl-sn-glycerol 3-phosphate + Cis-hexadec-9-enoyl-[acyl-carrier protein] (n-C16:1) → Acyl carrier protein + 1,2-dihexadec-9-enoyl-sn-glycerol 3-phosphate  (cytosol)
   Genes: WP_041573376.1

28. CDP-diacylglycerol synthetase (n-C16:1), EC 2.7.7.41
   CTP + H+ + 1,2-dihexadec-9-enoyl-sn-glycerol 3-phosphate → CDP-1,2-dihexadec-9-enoylglycerol + Diphosphate  (cytosol)
   Genes: WP_014500368.1

29. Phosphatidylglycerol synthase (n-C16:1), EC 2.7.8.5
   CDP-1,2-dihexadec-9-enoylglycerol + Glycerol 3-phosphate → CMP + H+ + Phosphatidylglycerophosphate (dihexadec-9-enoyl, n-C16:1)  (cytosol)
   Genes: WP_011240068.1

30. Acyl-(acyl carrier protein):phosphate acyltransferase (C18:0)
   H+ + Octadecanoyl-ACP (n-C18:0ACP) + Phosphate → Acyl carrier protein + Octadecanoyl-phosphate (n-C18:0)  (cytosol)
   Genes: WP_011241084.1 and WP_012817606.1

31. Acyl-phosphate:glycerol-3-phosphate acyltransferase (C18:0)
   Glycerol 3-phosphate + Octadecanoyl-phosphate (n-C18:0) → 1-octadecanoyl-sn-glycerol 3-phosphate + H+ + Phosphate  (cytosol)
   Genes: WP_014500345.1

32. 1-octadecanoyl-sn-glycerol 3-phosphate O-acyltransferase (n-C18:0), EC 2.3.1.51
   1-octadecanoyl-sn-glycerol 3-phosphate + Octadecanoyl-ACP (n-C18:0ACP) → Acyl carrier protein + 1,2-dioctadecanoyl-sn-glycerol 3-phosphate  (cytosol)
   Genes: WP_041573376.1

33. CDP-diacylglycerol synthetase (n-C18:0), EC 2.7.7.41
   CTP + H+ + 1,2-dioctadecanoyl-sn-glycerol 3-phosphate → CDP-1,2-dioctadecanoylglycerol + Diphosphate  (cytosol)
   Genes: WP_014500368.1

34. Phosphatidylglycerol synthase (n-C18:0), EC 2.7.8.5
   CDP-1,2-dioctadecanoylglycerol + Glycerol 3-phosphate → CMP + H+ + Phosphatidylglycerophosphate (dioctadecanoyl, n-C18:0)  (cytosol)
   Genes: WP_011240068.1

35. Phosphatidylserine syntase (n-C18:0), EC 2.7.8.8
   CDP-1,2-dioctadecanoylglycerol + L-Serine → CMP + H+ + Phosphatidylserine (dioctadecanoyl, n-C18:0)  (cytosol)
   Genes: WP_014500366.1

36. Phosphatidylserine decarboxylase (n-C18:0), EC 4.1.1.65
   H+ + Phosphatidylserine (dioctadecanoyl, n-C18:0) → CO2 + Phosphatidylethanolamine (dioctadecanoyl, n-C18:0)  (cytosol)
   Genes: WP_014500365.1

37. Acyl-(acyl carrier protein):phosphate acyltransferase (C18:1)
   H+ + Cis-octadec-11-enoyl-[acyl-carrier protein] (n-C18:1) + Phosphate → Acyl carrier protein + Octadecanoyl-phosphate (n-C18:1)  (cytosol)
   Genes: WP_011241084.1 and WP_012817606.1

38. Acyl-phosphate:glycerol-3-phosphate acyltransferase (C18:1)
   Glycerol 3-phosphate + Octadecanoyl-phosphate (n-C18:1) → 1-octadec-11-enoyl-sn-glycerol 3-phosphate + H+ + Phosphate  (cytosol)
   Genes: WP_014500345.1

39. 1-octadec-7-enoyl-sn-glycerol 3-phosphate O-acyltransferase (n-C18:1), EC 2.3.1.51
   1-octadec-11-enoyl-sn-glycerol 3-phosphate + Cis-octadec-11-enoyl-[acyl-carrier protein] (n-C18:1) → Acyl carrier protein + 1,2-dioctadec-11-enoyl-sn-glycerol 3-phosphate  (cytosol)
   Genes: WP_041573376.1

40. CDP-diacylglycerol synthetase (n-C18:1), EC 2.7.7.41
   CTP + H+ + 1,2-dioctadec-11-enoyl-sn-glycerol 3-phosphate → CDP-1,2-dioctadec-11-enoylglycerol + Diphosphate  (cytosol)
   Genes: WP_014500368.1

41. Phosphatidylglycerol synthase (n-C18:1), EC 2.7.8.5
   CDP-1,2-dioctadec-11-enoylglycerol + Glycerol 3-phosphate → CMP + H+ + Phosphatidylglycerophosphate (dioctadec-11-enoyl, n-C18:1)  (cytosol)
   Genes: WP_011240068.1

42. Diacylglycerol kinase (n-C14:0)
   1,2-Diacyl-sn-glycerol (ditetradecanoyl, n-C14:0) + ATP → ADP + H+ + 1,2-ditetradecanoyl-sn-glycerol 3-phosphate  (cytosol)

43. Diacylglycerol kinase (n-C16:1)
   1,2-Diacyl-sn-glycerol (dihexadec-9-enoyl, n-C16:1) + ATP → ADP + H+ + 1,2-dihexadec-9-enoyl-sn-glycerol 3-phosphate  (cytosol)

44. Glycerophosphodiester phosphodiesterase (Glycerophosphocholine), EC 3.1.4.46
   Sn-Glycero-3-phosphocholine + H2O → Choline + Glycerol 3-phosphate + H+  (cytosol)
   Genes: WP_014500646.1

45. Glycerol-3-phosphate dehydrogenase (NAD), EC 1.1.1.94
   Glycerol 3-phosphate + Nicotinamide adenine dinucleotide ⇌ Dihydroxyacetone phosphate + H+ + Nicotinamide adenine dinucleotide - reduced  (cytosol)
   Genes: WP_014500965.1

46. Glycerophosphodiester phosphodiesterase (Glycerophosphoinositol), EC 3.1.4.44
   Sn-Glycero-3-phospho-1-inositol + H2O → Glycerol 3-phosphate + H+ + Myo-Inositol  (cytosol)
   Genes: WP_014500646.1

47. Glycerophosphodiester phosphodiesterase (Glycerophosphoinositol), EC 3.1.4.44
   Sn-Glycero-3-phospho-1-inositol + H2O → Glycerol 3-phosphate + H+ + Myo-Inositol  (periplasm)
   Genes: WP_014500646.1

48. Lysophospholipase L2 (2-acylglycerophosphotidate, n-C12:0), EC 3.1.1.5
   2-dodecanoyl-sn-glycerol 3-phosphate + H2O → Dodecanoate (n-C12:0) + Glycerol 3-phosphate + 2 H+  (cytosol)

49. 2-acyl-glycerophospho-ethanolamine acyltransferase (n-C12:0)
   2-Acyl-sn-glycero-3-phosphoethanolamine (n-C12:0) + ATP + Dodecanoate (n-C12:0) → AMP + Phosphatidylethanolamine (didodecanoyl, n-C12:0) + Diphosphate  (cytosol)
   Genes: WP_012817501.1

50. 2-acyl-glycerophospho-glycerol acyltransferase (n-C12:0)
   2-Acyl-sn-glycero-3-phosphoglycerol (n-C12:0) + ATP + Dodecanoate (n-C12:0) → AMP + Phosphatidylglycerol (didodecanoyl, n-C12:0) + Diphosphate  (cytosol)
   Genes: WP_012817501.1

51. Lysophospholipase L2 (2-acylglycerophosphotidate, n-C14:0), EC 3.1.1.5
   2-tetradecanoyl-sn-glycerol 3-phosphate + H2O → Glycerol 3-phosphate + 2 H+ + Tetradecanoate (n-C14:0)  (cytosol)

52. 2-acyl-glycerophospho-ethanolamine acyltransferase (n-C14:0)
   2-Acyl-sn-glycero-3-phosphoethanolamine (n-C14:0) + ATP + Tetradecanoate (n-C14:0) → AMP + Phosphatidylethanolamine (ditetradecanoyl, n-C14:0) + Diphosphate  (cytosol)
   Genes: WP_012817501.1

53. 2-acyl-glycerophospho-glycerol acyltransferase (n-C14:0)
   2-Acyl-sn-glycero-3-phosphoglycerol (n-C14:0) + ATP + Tetradecanoate (n-C14:0) → AMP + Phosphatidylglycerol (ditetradecanoyl, n-C14:0) + Diphosphate  (cytosol)
   Genes: WP_012817501.1

54. Lysophospholipase L2 (2-acylglycerophosphotidate, n-C14:1), EC 3.1.1.5
   2-tetradec-7-enoyl-sn-glycerol 3-phosphate + H2O → Glycerol 3-phosphate + 2 H+ + Tetradecenoate (n-C14:1)  (cytosol)

55. 2-acyl-glycerophospho-ethanolamine acyltransferase (n-C14:1)
   2-Acyl-sn-glycero-3-phosphoethanolamine (n-C14:1) + ATP + Tetradecenoate (n-C14:1) → AMP + Phosphatidylethanolamine (ditetradec-7-enoyl, n-C14:1) + Diphosphate  (cytosol)
   Genes: WP_012817501.1

56. 2-acyl-glycerophospho-glycerol acyltransferase (n-C14:1)
   2-Acyl-sn-glycero-3-phosphoglycerol (n-C14:1) + ATP + Tetradecenoate (n-C14:1) → AMP + Phosphatidylglycerol (ditetradec-7-enoyl, n-C14:1) + Diphosphate  (cytosol)
   Genes: WP_012817501.1

57. Lysophospholipase L2 (2-acylglycerophosphotidate, n-C16:1)
   2-hexadec-9-enoyl-sn-glycerol 3-phosphate + H2O → Glycerol 3-phosphate + 2 H+ + Hexadecenoate (n-C16:1)  (cytosol)

58. 2-acyl-glycerophospho-ethanolamine acyltransferase (n-C16:1)
   2-Acyl-sn-glycero-3-phosphoethanolamine (n-C16:1) + ATP + Hexadecenoate (n-C16:1) → AMP + Phosphatidylethanolamine (dihexadec-9enoyl, n-C16:1) + Diphosphate  (cytosol)
   Genes: WP_012817501.1

59. 2-acyl-glycerophospho-glycerol acyltransferase (n-C16:1)
   2-Acyl-sn-glycero-3-phosphoglycerol (n-C16:1) + ATP + Hexadecenoate (n-C16:1) → AMP + Phosphatidylglycerol (dihexadec-9-enoyl, n-C16:1) + Diphosphate  (cytosol)
   Genes: WP_012817501.1

60. Lysophospholipase L2 (2-acylglycerophosphoethanolamine, n-C16:0), EC 3.1.1.5
   2-Acyl-sn-glycero-3-phosphoethanolamine (n-C16:0) + H2O → Sn-Glycero-3-phosphoethanolamine + H+ + Hexadecanoate (n-C16:0)  (cytosol)

61. Glycerophosphodiester phosphodiesterase (Glycerophosphoethanolamine), EC 3.1.4.46
   Sn-Glycero-3-phosphoethanolamine + H2O → Ethanolamine + Glycerol 3-phosphate + H+  (cytosol)
   Genes: WP_014500646.1

62. 2-acyl-glycerophospho-ethanolamine acyltransferase (n-C16:0), EC 2.3.1.40
   2-Acyl-sn-glycero-3-phosphoethanolamine (n-C16:0) + ATP + Hexadecanoate (n-C16:0) → AMP + Phosphatidylethanolamine (dihexadecanoyl, n-C16:0) + Diphosphate  (cytosol)
   Genes: WP_012817501.1

63. 2-acyl-glycerophospho-glycerol acyltransferase (n-C16:0)
   2-Acyl-sn-glycero-3-phosphoglycerol (n-C16:0) + ATP + Hexadecanoate (n-C16:0) → AMP + Phosphatidylglycerol (dihexadecanoyl, n-C16:0) + Diphosphate  (cytosol)
   Genes: WP_012817501.1

64. Lysophospholipase L2 (2-acylglycerophosphoglycerol, n-C18:0)
   2-Acyl-sn-glycero-3-phosphoglycerol (n-C18:0) + H2O → Glycerophosphoglycerol + H+ + Octadecanoate (n-C18:0)  (cytosol)

65. Glycerophosphodiester phosphodiesterase (Glycerophosphoglycerol), EC 3.1.4.46
   Glycerophosphoglycerol + H2O → Glycerol + Glycerol 3-phosphate + H+  (cytosol)
   Genes: WP_014500646.1

66. 2-acyl-glycerophospho-ethanolamine acyltransferase (n-C18:0), EC 2.3.1.40
   2-Acyl-sn-glycero-3-phosphoethanolamine (n-C18:0) + ATP + Octadecanoate (n-C18:0) → AMP + Phosphatidylethanolamine (dioctadecanoyl, n-C18:0) + Diphosphate  (cytosol)
   Genes: WP_012817501.1

67. 2-acyl-glycerophospho-glycerol acyltransferase (n-C18:0)
   2-Acyl-sn-glycero-3-phosphoglycerol (n-C18:0) + ATP + Octadecanoate (n-C18:0) → AMP + Phosphatidylglycerol (dioctadecanoyl, n-C18:0) + Diphosphate  (cytosol)
   Genes: WP_012817501.1

68. Phosphatidylglycerol phosphate phosphatase (periplasm, n-C14:0), EC 3.1.3.27
   H2O + Phosphatidylglycerophosphate (didodecanoyl, n-C12:0) → Phosphatidylglycerol (didodecanoyl, n-C12:0) + Phosphate  (periplasm)

69. Cardiolipin synthase (periplasmic, n-C12:0)
   2 Phosphatidylglycerol (didodecanoyl, n-C12:0) ⇌ Cardiolipin (tetradodecanoyl, n-C12:0) + Glycerol  (periplasm)
   Genes: WP_014500756.1

70. Cardiolipin hydrolase (periplasm, n-C12:0)
   Cardiolipin (tetradodecanoyl, n-C12:0) + H2O → H+ + 1,2-didodecanoyl-sn-glycerol 3-phosphate + Phosphatidylglycerol (didodecanoyl, n-C12:0)  (periplasm)

71. Phospholipase A1 (phosphatidate, n-C12:0) (periplasm), EC 3.1.1.32
   H2O + 1,2-didodecanoyl-sn-glycerol 3-phosphate → 2-dodecanoyl-sn-glycerol 3-phosphate + Dodecanoate (n-C12:0)  (periplasm)

72. Phospholipase A1 (phosphatidylglycerol, n-C12:0) (periplasm)
   H2O + Phosphatidylglycerol (didodecanoyl, n-C12:0) → 2-Acyl-sn-glycero-3-phosphoglycerol (n-C12:0) + Dodecanoate (n-C12:0) + H+  (periplasm)

73. Cardiolipin synthase (periplasmic, n-C14:0)
   2 Phosphatidylglycerol (ditetradecanoyl, n-C14:0) ⇌ Cardiolipin (tetratetradecanoyl, n-C14:0) + Glycerol  (periplasm)
   Genes: WP_014500756.1

74. Cardiolipin hydrolase (periplasm, n-C14:0)
   Cardiolipin (tetratetradecanoyl, n-C14:0) + H2O → H+ + 1,2-ditetradecanoyl-sn-glycerol 3-phosphate + Phosphatidylglycerol (ditetradecanoyl, n-C14:0)  (periplasm)

75. Phosphatidate phosphatase (periplasmic, n-C14:0)
   H2O + 1,2-ditetradecanoyl-sn-glycerol 3-phosphate → 1,2-Diacyl-sn-glycerol (ditetradecanoyl, n-C14:0) + Phosphate  (periplasm)

76. Phospholipase A1 (phosphatidate, n-C14:0) (periplasm), EC 3.1.1.32
   H2O + 1,2-ditetradecanoyl-sn-glycerol 3-phosphate → 2-tetradecanoyl-sn-glycerol 3-phosphate + Tetradecanoate (n-C14:0)  (periplasm)

77. Phospholipase A1 (phosphatidylglycerol, n-C14:0) (periplasm)
   H2O + Phosphatidylglycerol (ditetradecanoyl, n-C14:0) → 2-Acyl-sn-glycero-3-phosphoglycerol (n-C14:0) + H+ + Tetradecanoate (n-C14:0)  (periplasm)

78. Cardiolipin synthase (periplasmic, n-C14:1)
   2 Phosphatidylglycerol (ditetradec-7-enoyl, n-C14:1) ⇌ Cardiolipin (tetratetradec-7-enoyl, n-C14:1) + Glycerol  (periplasm)
   Genes: WP_014500756.1

79. Cardiolipin hydrolase (periplasm, n-C14:1)
   Cardiolipin (tetratetradec-7-enoyl, n-C14:1) + H2O → H+ + 1,2-ditetradec-7-enoyl-sn-glycerol 3-phosphate + Phosphatidylglycerol (ditetradec-7-enoyl, n-C14:1)  (periplasm)

80. Phospholipase A1 (phosphatidate, n-C14:1) (periplasm), EC 3.1.1.32
   H2O + 1,2-ditetradec-7-enoyl-sn-glycerol 3-phosphate → 2-tetradec-7-enoyl-sn-glycerol 3-phosphate + Tetradecenoate (n-C14:1)  (periplasm)

81. Phospholipase A1 (phosphatidylglycerol, n-C14:1) (periplasm)
   H2O + Phosphatidylglycerol (ditetradec-7-enoyl, n-C14:1) → 2-Acyl-sn-glycero-3-phosphoglycerol (n-C14:1) + H+ + Tetradecenoate (n-C14:1)  (periplasm)

82. Cardiolipin synthase (periplasmic, n-C16:0)
   2 Phosphatidylglycerol (dihexadecanoyl, n-C16:0) ⇌ Cardiolipin (tetrahexadecanoyl, n-C16:0) + Glycerol  (periplasm)
   Genes: WP_014500756.1

83. Cardiolipin hydrolase (periplasm, n-C16:0)
   Cardiolipin (tetrahexadecanoyl, n-C16:0) + H2O → H+ + 1,2-dihexadecanoyl-sn-glycerol 3-phosphate + Phosphatidylglycerol (dihexadecanoyl, n-C16:0)  (periplasm)

84. Phospholipase A2 (phosphatidate, n-C16:0) (periplasm), EC 3.1.1.4
   H2O + 1,2-dihexadecanoyl-sn-glycerol 3-phosphate → 1-hexadecanoyl-sn-glycerol 3-phosphate + H+ + Hexadecanoate (n-C16:0)  (periplasm)

85. Lysophospholipase L1 (2-acylglycerophosphotidate, n-C16:0) (periplasm), EC 3.1.1.5
   1-hexadecanoyl-sn-glycerol 3-phosphate + H2O → Glycerol 3-phosphate + H+ + Hexadecanoate (n-C16:0)  (periplasm)

86. Phospholipase A1 (phosphatidylglycerol, n-C16:0) (periplasm)
   H2O + Phosphatidylglycerol (dihexadecanoyl, n-C16:0) → 2-Acyl-sn-glycero-3-phosphoglycerol (n-C16:0) + H+ + Hexadecanoate (n-C16:0)  (periplasm)

87. Cardiolipin synthase (periplasmic, n-C16:1)
   2 Phosphatidylglycerol (dihexadec-9-enoyl, n-C16:1) ⇌ Cardiolipin (tetrahexadec-9-enoyl, n-C16:1) + Glycerol  (periplasm)
   Genes: WP_014500756.1

88. Cardiolipin hydrolase (periplasm, n-C16:1)
   Cardiolipin (tetrahexadec-9-enoyl, n-C16:1) + H2O → H+ + 1,2-dihexadec-9-enoyl-sn-glycerol 3-phosphate + Phosphatidylglycerol (dihexadec-9-enoyl, n-C16:1)  (periplasm)

89. Phosphatidate phosphatase (periplasmic, n-C16:1)
   H2O + 1,2-dihexadec-9-enoyl-sn-glycerol 3-phosphate → 1,2-Diacyl-sn-glycerol (dihexadec-9-enoyl, n-C16:1) + Phosphate  (periplasm)

90. Phospholipase A1 (phosphatidate, n-C16:1) (periplasm)
   H2O + 1,2-dihexadec-9-enoyl-sn-glycerol 3-phosphate → 2-hexadec-9-enoyl-sn-glycerol 3-phosphate + Hexadecenoate (n-C16:1)  (periplasm)

91. Phospholipase A1 (phosphatidylglycerol, n-C16:1) (periplasm)
   H2O + Phosphatidylglycerol (dihexadec-9-enoyl, n-C16:1) → 2-Acyl-sn-glycero-3-phosphoglycerol (n-C16:1) + H+ + Hexadecenoate (n-C16:1)  (periplasm)

92. Cardiolipin synthase (periplasmic, n-C18:1)
   2 Phosphatidylglycerol (dioctadec-11-enoyl, n-C18:1) ⇌ Cardiolipin (tetraoctadec-11-enoyl, n-C18:1) + Glycerol  (periplasm)
   Genes: WP_014500756.1

93. Cardiolipin hydrolase (periplasm, n-C18:1)
   Cardiolipin (tetraoctadec-11-enoyl, n-C18:1) + H2O → H+ + 1,2-dioctadec-11-enoyl-sn-glycerol 3-phosphate + Phosphatidylglycerol (dioctadec-11-enoyl, n-C18:1)  (periplasm)

94. Phospholipase A2 (phosphatidate, n-C18:1) (periplasm)
   H2O + 1,2-dioctadec-11-enoyl-sn-glycerol 3-phosphate → 1-octadec-11-enoyl-sn-glycerol 3-phosphate + H+ + Octadecenoate (n-C18:1)  (periplasm)

95. Lysophospholipase L1 (2-acylglycerophosphotidate, n-C18:1) (periplasm)
   1-octadec-11-enoyl-sn-glycerol 3-phosphate + H2O → Glycerol 3-phosphate + H+ + Octadecenoate (n-C18:1)  (periplasm)

96. Phospholipase A1 (phosphatidylglycerol, n-C18:1) (periplasm)
   H2O + Phosphatidylglycerol (dioctadec-11-enoyl, n-C18:1) → 2-Acyl-sn-glycero-3-phosphoglycerol (n-C18:1) + H+ + Octadecenoate (n-C18:1)  (periplasm)

97. Phosphatidylglycerol phosphate phosphatase (periplasm, n-C14:0)
   H2O + Phosphatidylglycerophosphate (ditetradecanoyl, n-C14:0) → Phosphatidylglycerol (ditetradecanoyl, n-C14:0) + Phosphate  (periplasm)

98. Phosphatidylglycerol phosphate phosphatase (periplasm, n-C14:1)
   H2O + Phosphatidylglycerophosphate (ditetradec-7-enoyl, n-C14:1) → Phosphatidylglycerol (ditetradec-7-enoyl, n-C14:1) + Phosphate  (periplasm)

99. Phosphatidylglycerol phosphate phosphatase (periplasm, n-C16:0), EC 3.1.3.27
   H2O + Phosphatidylglycerophosphate (dihexadecanoyl, n-C16:0) → Phosphatidylglycerol (dihexadecanoyl, n-C16:0) + Phosphate  (periplasm)

100. Phosphatidylglycerol phosphate phosphatase (periplasm, n-C16:1), EC 3.1.3.27
   H2O + Phosphatidylglycerophosphate (dihexadec-9-enoyl, n-C16:1) → Phosphatidylglycerol (dihexadec-9-enoyl, n-C16:1) + Phosphate  (periplasm)

101. Phosphatidylglycerol phosphate phosphatase (periplasm, n-C18:0), EC 3.1.3.27
   H2O + Phosphatidylglycerophosphate (dioctadecanoyl, n-C18:0) → Phosphatidylglycerol (dioctadecanoyl, n-C18:0) + Phosphate  (periplasm)

102. Phospholipase A1 (phosphatidylglycerol, n-C18:0) (periplasm)
   H2O + Phosphatidylglycerol (dioctadecanoyl, n-C18:0) → 2-Acyl-sn-glycero-3-phosphoglycerol (n-C18:0) + H+ + Octadecanoate (n-C18:0)  (periplasm)

103. Phosphatidylglycerol phosphate phosphatase (periplasm, n-C18:1), EC 3.1.3.27
   H2O + Phosphatidylglycerophosphate (dioctadec-11-enoyl, n-C18:1) → Phosphatidylglycerol (dioctadec-11-enoyl, n-C18:1) + Phosphate  (periplasm)

104. Phospholipase A1 (phosphatidylethanolamine, n-C12:0) (periplasm)
   H2O + Phosphatidylethanolamine (didodecanoyl, n-C12:0) → 2-Acyl-sn-glycero-3-phosphoethanolamine (n-C12:0) + Dodecanoate (n-C12:0) + H+  (periplasm)

105. Phospholipase A1 (phosphatidylethanolamine, n-C14:0) (periplasm)
   H2O + Phosphatidylethanolamine (ditetradecanoyl, n-C14:0) → 2-Acyl-sn-glycero-3-phosphoethanolamine (n-C14:0) + H+ + Tetradecanoate (n-C14:0)  (periplasm)

106. Phospholipase A1 (phosphatidylethanolamine, n-C14:1) (periplasm)
   H2O + Phosphatidylethanolamine (ditetradec-7-enoyl, n-C14:1) → 2-Acyl-sn-glycero-3-phosphoethanolamine (n-C14:1) + H+ + Tetradecenoate (n-C14:1)  (periplasm)

107. Phospholipase A1 (phosphatidylethanolamine, n-C16:0) (periplasm), EC 3.1.1.32
   H2O + Phosphatidylethanolamine (dihexadecanoyl, n-C16:0) → 2-Acyl-sn-glycero-3-phosphoethanolamine (n-C16:0) + H+ + Hexadecanoate (n-C16:0)  (periplasm)

108. Phospholipase A1 (phosphatidylethanolamine, n-C16:1) (periplasm)
   H2O + Phosphatidylethanolamine (dihexadec-9enoyl, n-C16:1) → 2-Acyl-sn-glycero-3-phosphoethanolamine (n-C16:1) + H+ + Hexadecenoate (n-C16:1)  (periplasm)

109. Phospholipase A1 (phosphatidylethanolamine, n-C18:1) (periplasm)
   H2O + Phosphatidylethanolamine (dioctadec-11-enoyl, n-C18:1) → 2-Acyl-sn-glycero-3-phosphoethanolamine (n-C18:1) + H+ + Octadecenoate (n-C18:1)  (periplasm)

110. Phospholipase A2 (phosphatidylethanolamine, n-C18:0) (periplasm)
   H2O + Phosphatidylethanolamine (dioctadecanoyl, n-C18:0) → 1-Acyl-sn-glycero-3-phosphoethanolamine (n-C18:0) + H+ + Octadecanoate (n-C18:0)  (periplasm)

111. Lysophospholipase L1 (2-acylglycerophosphoethanolamine, n-C18:0) (periplasm)
   1-Acyl-sn-glycero-3-phosphoethanolamine (n-C18:0) + H2O → Sn-Glycero-3-phosphoethanolamine + H+ + Octadecanoate (n-C18:0)  (periplasm)

112. Glycerophosphodiester phosphodiesterase (Glycerophosphoethanolamine), EC 3.1.4.46
   Sn-Glycero-3-phosphoethanolamine + H2O → Ethanolamine + Glycerol 3-phosphate + H+  (periplasm)
   Genes: WP_014500646.1

Genes: WP_012817501.1, WP_011241084.1, WP_012817606.1, WP_041573376.1, WP_014500345.1, WP_014500756.1, WP_014500368.1, WP_014500965.1, WP_014500646.1, WP_011240068.1, WP_014500365.1, WP_014500366.1